Organism: Mus musculus (translated from human by orthology)
Evidence: text mining, prediction, high-throughput screens or automatic expansion of pathway diagrams; not curated as such by hand

Text-mined or predicted regulation:
1. Transcription factors without a cited paper, each regulates transcription of [this gene product]: Cebpa, E2f4, Ets1, Foxp1, Sox2, Tfap2c [PAZAR, DoRothEA confidence D]; Cebpb [ENCODE-proximal]

Target: BC031181
Identifier: Q91WE4
Protein name: UPF0729 protein C18orf32 homolog